Pathway: Phosphotransferase system (PTS) - Bartonella vinsonii subsp. berkhoffii
KEGG pathway bvn02060
Organism: Bartonella vinsonii subsp. berkhoffii (Prokaryotes > Bacteria > Alphaproteobacteria > Bartonella)
Derived from the reference map by orthology, which does not show that the pathway is active here.
Class: Environmental Information Processing > Membrane transport

The phosphoenolpyruvate (PEP)-dependent phosphotransferase system (PTS) is a major mechanism used by bacteria for uptake of carbohydrates, particularly hexoses, hexitols, and disaccharides, where the source of energy is from PEP. The PTS consists of two general components, enzyme I (EI) and histidine phosphocarrier protein (HPr), and of membrane-bound sugar specific permeases (enzymes II). Each enzyme II (EII) complex consists of one or two hydrophobic integral membrane domains (domains C and D) and two hydrophilic domains (domains A and B). EII complexes may exist as distinct proteins or as a single multidomain protein. The PTS catalyzes the uptake of carbohydrates and their conversion into their respective phosphoesters during transport. There are four successive phosphoryl transfers in the PTS. Initial autophosphorylation of EI, using PEP as a substrate, is followed by transfer of the phosphoryl group from EI to HPr. EIIA catalyzes the self-phosphoryl transfer from HPr after which the phosphoryl group is transferred to histidine or cysteine residues of EIIB. The sugar is transported through the membrane-bound EIIC and is phosphorylated by the appropriate sugar-specific EIIB.

## Interactions and regulation (reference wiring, genes placed by orthology)
Key: -> activation, -| inhibition, => induced expression, =| repressed expression, --- binding, -+- dissociation, ..> indirect effect, -/- lost interaction, ... state change.
ptsH -> manX (phosphorylation)
manX is linked to D-Mannose 6-phosphate (relation type not given)
D-Mannose is linked to manX (relation type not given)
Nitrogen is linked to ptsN (relation type not given)

## Genes
ptsH (BVwin_00520): phosphocarrier protein [K02784]
manX (BVwin_00530): PTS system, IIA component [K02793; EC 2.7.1.191]
fruB (BVwin_01280): multiphosphoryl transfer protein FruB [K23993; EC 2.7.3.9, 2.7.1.202]
ptsN (BVwin_00170): nitrogen regulatory IIA [K02806; EC 2.7.1.-]
